One carbon pool by folate - Sulfonitrofixus jiaomeiensis
KEGG pathway sji00670
Organism: Sulfonitrofixus jiaomeiensis (Prokaryotes > Bacteria > Campylobacterota > Sulfonitrofixus)
Genes are placed on KEGG's reference pathway by orthology. The organism may not use every step.
Only part of this genome's gene assignments is listed here.
Class: Metabolism > Metabolism of cofactors and vitamins

## Reactions
5,10-Methylenetetrahydrofolate <=> 5,10-Methenyltetrahydrofolate. 5,10-Methylenetetrahydrofolate + NADP+ <=> 5,10-Methenyltetrahydrofolate + NADPH (R01220, EC 1.5.1.5). Catalysed by methylenetetrahydrofolate dehydrogenase (NADP+) / methenyltetrahydrofolate cyclohydrolase: folD (WCY20_07020).
5,10-Methenyltetrahydrofolate <=> 10-Formyltetrahydrofolate. 5,10-Methenyltetrahydrofolate + H2O <=> 10-Formyltetrahydrofolate + H+ (R01655, EC 3.5.4.9). Catalysed by methylenetetrahydrofolate dehydrogenase (NADP+) / methenyltetrahydrofolate cyclohydrolase: folD.
L-Methionine => S-Adenosyl-L-methionine. Orthophosphate + Diphosphate + S-Adenosyl-L-methionine <=> ATP + L-Methionine + H2O (R00177, EC 2.5.1.6). Catalysed by S-adenosylmethionine synthetase: metK (WCY20_02730).
5-Methyltetrahydrofolate <=> Tetrahydrofolate. 5-Methyltetrahydrofolate + L-Homocysteine <=> Tetrahydrofolate + L-Methionine (R00946, EC 2.1.1.13). Catalysed by 5-methyltetrahydrofolate--homocysteine methyltransferase: metH (WCY20_12445).
5,10-Methenyltetrahydrofolate => Tetrahydrofolate. 5'-Phosphoribosylglycinamide + 5,10-Methenyltetrahydrofolate + H2O <=> 5'-Phosphoribosyl-N-formylglycinamide + Tetrahydrofolate (R04326, EC 2.1.2.2). Catalysed by phosphoribosylglycinamide formyltransferase 1: purN (WCY20_00645).
10-Formyltetrahydrofolate => Tetrahydrofolate. 10-Formyltetrahydrofolate + H2O <=> Formate + Tetrahydrofolate (R00944, EC 3.5.1.10). Catalysed by formyltetrahydrofolate deformylase: purU (WCY20_07090).
10-Formyltetrahydrofolate <=> Tetrahydrofolate. 10-Formyltetrahydrofolate + 5'-Phosphoribosylglycinamide <=> Tetrahydrofolate + 5'-Phosphoribosyl-N-formylglycinamide (R04325, EC 2.1.2.2). Catalysed by phosphoribosylglycinamide formyltransferase 1: purN.
10-Formyltetrahydrofolate <=> Tetrahydrofolate. 10-Formyltetrahydrofolate + 1-(5'-Phosphoribosyl)-5-amino-4-imidazolecarboxamide <=> Tetrahydrofolate + 1-(5'-Phosphoribosyl)-5-formamido-4-imidazolecarboxamide (R04560, EC 2.1.2.3). Catalysed by phosphoribosylaminoimidazolecarboxamide formyltransferase / IMP cyclohydrolase: purH (WCY20_10145).

## Other genes on the map
lpdA (WCY20_12680): dihydrolipoyl dehydrogenase [K00382; EC 1.8.1.4]
